A KEGG organism pathway
Organism: Streptomyces sediminicola SCSIO 75703
The steps and any description are KEGG's general ones. This genome's genes are matched to them by orthology.
Only part of this genome's gene assignments is listed here.

## Reactions
- D-Glucose 1-phosphate <=> alpha-D-Glucose 6-phosphate (R00959, EC 5.4.2.2). Catalysed by phosphoglucomutase: pgm (VM636_28905).

This pathway is Galactose metabolism - Streptomyces sediminicola SCSIO 75703.
KEGG pathway ssel00052
Class: Metabolism > Carbohydrate metabolism
